A KEGG organism pathway
Organism: Gordonia mangrovi (Prokaryotes > Bacteria > Actinomycetota > Gordonia)
Projected from a reference pathway through KEGG orthologs, so not all of it need apply to this organism.

Genes
* arc (NWF22_22345): proteasome ATPase [K13527]
* prcA (NWF22_22370): proteasome subunit alpha [K03432; EC 3.4.25.1]
* prcB (NWF22_22365): proteasome subunit beta [K03433; EC 3.4.25.1]

The pathway described above: Proteasome - Gordonia mangrovi
KEGG pathway gmg03050
Class: Genetic Information Processing > Folding, sorting and degradation
